Pathway: Purine metabolism - Rickettsia peacockii
KEGG pathway rpk00230
Organism: Rickettsia peacockii (Prokaryotes > Bacteria > Alphaproteobacteria > Rickettsia)
Projected from a reference pathway through KEGG orthologs, so not all of it need apply to this organism.
Class: Metabolism > Nucleotide metabolism

[Deoxyribonucleotide biosynthesis, ADP/GDP/CDP/UDP => dATP/dGTP/dCTP/dUTP (module M00053, complete in this genome)]
1. ADP => dADP. dADP + Thioredoxin disulfide + H2O <=> Thioredoxin + ADP (R02017, EC 1.17.4.1). Catalysed by ribonucleoside-diphosphate reductase alpha chain: RPR_00365; ribonucleoside-diphosphate reductase beta chain: nrdF (RPR_00350).
2. dADP <=> dATP. ATP + dADP <=> ADP + dATP (R01137, EC 2.7.4.6). Catalysed by nucleoside-diphosphate kinase: ndk (RPR_02500).
3. New starting compound: GDP => dGDP. dGDP + Thioredoxin disulfide + H2O <=> GDP + Thioredoxin (R02019, EC 1.17.4.1). Catalysed by ribonucleoside-diphosphate reductase alpha chain: RPR_00365; ribonucleoside-diphosphate reductase beta chain: nrdF.
4. dGDP <=> dGTP. ATP + dGDP <=> ADP + dGTP (R01857, EC 2.7.4.6). Catalysed by nucleoside-diphosphate kinase: ndk.
5. New starting compound: CDP => dCDP. dCDP + Thioredoxin disulfide + H2O <=> Thioredoxin + CDP (R02024, EC 1.17.4.1). Catalysed by ribonucleoside-diphosphate reductase alpha chain: RPR_00365; ribonucleoside-diphosphate reductase beta chain: nrdF.
6. dCDP => dCTP. ATP + dCDP <=> ADP + dCTP (R02326, EC 2.7.4.6). Catalysed by nucleoside-diphosphate kinase: ndk.
7. New starting compound: UDP => dUDP. dUDP + Thioredoxin disulfide + H2O <=> Thioredoxin + UDP (R02018, EC 1.17.4.1). Catalysed by ribonucleoside-diphosphate reductase alpha chain: RPR_00365; ribonucleoside-diphosphate reductase beta chain: nrdF.
8. dUDP => dUTP. ATP + dUDP <=> ADP + dUTP (R02331, EC 2.7.4.6). Catalysed by nucleoside-diphosphate kinase: ndk.

[Adenine ribonucleotide biosynthesis, IMP => ADP,ATP (module M00049, partly present)]
1. IMP => N6-(1,2-Dicarboxyethyl)-AMP. Reaction R01135. No gene is listed for this step.
2. N6-(1,2-Dicarboxyethyl)-AMP => AMP. Reaction R01083. No gene is listed for this step.
3. AMP <=> ADP. ATP + AMP <=> 2 ADP (R00127, EC 2.7.4.3). Catalysed by adenylate kinase: adk (RPR_06125).
4. ADP <=> ATP. ATP + NDP <=> ADP + Nucleoside triphosphate (R00331, EC 2.7.4.6). Catalysed by nucleoside-diphosphate kinase: ndk.

[Guanine ribonucleotide biosynthesis, IMP => GDP,GTP (module M00050, partly present)]
1. IMP => Xanthosine 5'-phosphate. Reaction R01130. No gene is listed for this step.
2. Xanthosine 5'-phosphate => GMP. Reaction R01230 or R01231. No gene is listed for this step.
3. GMP <=> GDP. ATP + GMP <=> ADP + GDP (R00332, EC 2.7.4.8). Catalysed by guanylate kinase: gmk (RPR_03045).
4. GDP <=> GTP. ATP + GDP <=> ADP + GTP (R00330, EC 2.7.4.6). Catalysed by nucleoside-diphosphate kinase: ndk.

[Further reactions]
  1-(5-Phospho-D-ribosyl)-5-amino-4-imidazolecarboxylate <=> 1-(5'-Phosphoribosyl)-5-amino-4-(N-succinocarboxamide)-imidazole. ATP + 1-(5-Phospho-D-ribosyl)-5-amino-4-imidazolecarboxylate + L-Aspartate <=> ADP + Orthophosphate + 1-(5'-Phosphoribosyl)-5-amino-4-(N-succinocarboxamide)-imidazole (R04591, EC 6.3.2.6). Catalysed by phosphoribosylaminoimidazole-succinocarboxamide synthase: RPR_01790.
  Adenosine => Inosine. Adenosine + H2O <=> Inosine + Ammonia (R01560, EC 3.5.4.4). Catalysed by purine-nucleoside/S-methyl-5'-thioadenosine phosphorylase / adenosine deaminase: RPR_00240.
  Inosine <=> Hypoxanthine. Inosine + Orthophosphate <=> Hypoxanthine + alpha-D-Ribose 1-phosphate (R01863, EC 2.4.2.1). Catalysed by purine-nucleoside/S-methyl-5'-thioadenosine phosphorylase / adenosine deaminase: RPR_00240.
  Guanosine <=> Guanine. Guanosine + Orthophosphate <=> Guanine + alpha-D-Ribose 1-phosphate (R02147, EC 2.4.2.1). Catalysed by purine-nucleoside/S-methyl-5'-thioadenosine phosphorylase / adenosine deaminase: RPR_00240.
  dAMP <=> dADP. ATP + dAMP <=> ADP + dADP (R01547, EC 2.7.4.3). Catalysed by adenylate kinase: adk.
  Adenosine <=> Adenine. Adenosine + Orthophosphate <=> Adenine + alpha-D-Ribose 1-phosphate (R01561, EC 2.4.2.1). Catalysed by purine-nucleoside/S-methyl-5'-thioadenosine phosphorylase / adenosine deaminase: RPR_00240.
  dGMP <=> dGDP. ATP + dGMP <=> ADP + dGDP (R02090, EC 2.7.4.8). Catalysed by guanylate kinase: gmk.
  dZMP => dZDP. dZMP + ATP <=> dZDP + ADP (R12852, EC 2.7.4.8). Catalysed by guanylate kinase: gmk.
  dZDP => dZTP. dZDP + ATP <=> dZTP + ADP (R12853, EC 2.7.4.6). Catalysed by nucleoside-diphosphate kinase: ndk.
  dGTP => Deoxyguanosine. dGTP + H2O <=> Deoxyguanosine + Triphosphate (R01856, EC 3.1.5.1). Catalysed by dGTPase: RPR_02560.
  Guanosine 3'-diphosphate 5'-triphosphate <=> Guanosine 3',5'-bis(diphosphate). Guanosine 3'-diphosphate 5'-triphosphate + H2O <=> Guanosine 3',5'-bis(diphosphate) + Orthophosphate (R03409, EC 3.6.1.11, 3.6.1.40). Catalysed by exopolyphosphatase / guanosine-5'-triphosphate,3'-diphosphate pyrophosphatase: RPR_04280.
  IDP <=> ITP. ATP + IDP <=> ADP + ITP (R00722, EC 2.7.4.6). Catalysed by nucleoside-diphosphate kinase: ndk.
  dIDP <=> dITP. ATP + dIDP <=> ADP + dITP (R03530, EC 2.7.4.6). Catalysed by nucleoside-diphosphate kinase: ndk.

[Modules complete in this genome]
  Deoxyribonucleotide biosynthesis, ADP/GDP/CDP/UDP => dATP/dGTP/dCTP/dUTP (M00053)
